Coenzyme A biosynthesis in secondary endosymbiont of Heteropsylla cubana

Class: Cofactor biosynthesis. Proteins placed by automatic annotation (unreviewed entries).

Sub-pathway: CoA from (R)-pantothenate
Step 1 of 5: pantothenate kinase (EC 2.7.1.33). Genes: coaA (A35E_00522, J3VUH2)
  (R)-pantothenate + ATP = (R)-4'-phosphopantothenate + ADP + H(+) [RHEA:16373]
Step 3 of 5: phosphopantothenoylcysteine decarboxylase (EC 4.1.1.36); phosphopantothenate--cysteine ligase (CTP) (EC 6.3.2.5). Genes: coaBC (A35E_00562, J3YTQ5)
  N-[(R)-4-phosphopantothenoyl]-L-cysteine + H(+) = (R)-4'-phosphopantetheine + CO2 [RHEA:16793]
  (R)-4'-phosphopantothenate + L-cysteine + CTP = N-[(R)-4-phosphopantothenoyl]-L-cysteine + CMP + diphosphate + H(+) [RHEA:19397]
Step 4 of 5: pantetheine-phosphate adenylyltransferase (EC 2.7.7.3). Genes: coaD (A35E_00086, J3YSW0)
  (R)-4'-phosphopantetheine + ATP + H(+) = 3'-dephospho-CoA + diphosphate [RHEA:19801]
Step 5 of 5: dephospho-CoA kinase (EC 2.7.1.24). Genes: coaE (A35E_00088, J3TYH3)
  3'-dephospho-CoA + ATP = ADP + CoA + H(+) [RHEA:18245]
